EMBL GEMs Niabella ginsenosidivorans BS26: Nucleotide Salvage Pathway
Organism: Niabella ginsenosidivorans BS26
88 reactions and 42 genes.
The model file names no subsystems; reactions are grouped by the subsystem or pathway that their identifiers have in BiGG, VMH, KEGG or MetaCyc, so a group may be only a fragment of its pathway.

1. Adenylate kinase, EC 2.7.4.3
   AMP + ATP <=> 2 ADP  (cytosol)
   Genes: WP_067760850.1

2. Adentylate kinase (GTP), EC 2.7.4.4
   AMP + GTP <=> ADP + GDP  (cytosol)
   Genes: WP_067760850.1 or WP_067761341.1

3. Adenylate cyclase, EC 4.6.1.1
   ATP => CAMP + Diphosphate  (cytosol)
   Genes: WP_067755682.1

4. 3',5'-cyclic-nucleotide phosphodiesterase, EC 3.1.4.53
   CAMP + H2O => AMP + H+  (cytosol)
   Genes: WP_067754352.1

5. AMP nucleosidase, EC 3.2.2.4
   AMP + H2O => Adenine + Alpha-D-Ribose 5-phosphate  (cytosol)
   Genes: WP_067758612.1

6. Adenine deaminase, EC 3.5.4.2
   Adenine + H+ + H2O => Hypoxanthine + Ammonium  (cytosol)
   Genes: WP_067758887.1 or WP_071609316.1

7. Hypoxanthine phosphoribosyltransferase (Hypoxanthine), EC 2.4.2.8
   Hypoxanthine + 5-Phospho-alpha-D-ribose 1-diphosphate => IMP + Diphosphate  (cytosol)
   Genes: WP_067751995.1

8. 5'-nucleotidase (IMP), EC 3.1.3.5
   H2O + IMP => Inosine + Phosphate  (cytosol)
   Genes: WP_067759124.1

9. Purine-nucleoside phosphorylase (Inosine), EC 2.4.2.15
   Inosine + Phosphate <=> Hypoxanthine + Alpha-D-Ribose 1-phosphate  (cytosol)
   Genes: WP_067761560.1

10. Purine-nucleoside phosphorylase (Deoxyinosine), EC 2.4.2.4
   Deoxyinosine + Phosphate <=> 2-Deoxy-D-ribose 1-phosphate + Hypoxanthine  (cytosol)
   Genes: WP_067761560.1

11. Deoxyuridine phosphorylase, EC 2.4.2.4
   Deoxyuridine + Phosphate <=> 2-Deoxy-D-ribose 1-phosphate + Uracil  (cytosol)
   Genes: WP_067761560.1

12. Purine-nucleoside phosphorylase (Deoxyadenosine), EC 2.4.2.1
   Deoxyadenosine + Phosphate <=> 2-Deoxy-D-ribose 1-phosphate + Adenine  (cytosol)
   Genes: WP_067761560.1

13. Purine-nucleoside phosphorylase (Deoxyguanosine), EC 2.4.2.4
   Deoxyguanosine + Phosphate <=> 2-Deoxy-D-ribose 1-phosphate + Guanine  (cytosol)
   Genes: WP_067761560.1

14. Guanine deaminase, EC 3.5.4.3
   Guanine + H+ + H2O => Ammonium + Xanthine  (cytosol)
   Genes: WP_067762281.1

15. Purine-nucleoside phosphorylase (Xanthosine), EC 2.4.2.1
   Phosphate + Xanthosine <=> Alpha-D-Ribose 1-phosphate + Xanthine  (cytosol)
   Genes: WP_067761560.1

16. Purine-nucleoside phosphorylase (Adenosine), EC 2.4.2.1
   Adenosine + Phosphate <=> Adenine + Alpha-D-Ribose 1-phosphate  (cytosol)
   Genes: WP_067761560.1

17. Purine-nucleoside phosphorylase (Guanosine), EC 2.4.2.15
   Guanosine + Phosphate <=> Guanine + Alpha-D-Ribose 1-phosphate  (cytosol)
   Genes: WP_067761560.1

18. Guanine phosphoribosyltransferase, EC 2.4.2.8
   Guanine + 5-Phospho-alpha-D-ribose 1-diphosphate => GMP + Diphosphate  (cytosol)
   Genes: WP_067751995.1

19. Guanylate kinase (GMP:ATP), EC 2.7.4.8
   ATP + GMP <=> ADP + GDP  (cytosol)
   Genes: WP_067761341.1

20. 5'-nucleotidase (GMP), EC 3.1.3.5
   GMP + H2O => Guanosine + Phosphate  (cytosol)
   Genes: WP_067759124.1

21. Pyrimidine-nucleoside phosphorylase (uracil), EC 2.4.2.3
   Phosphate + Uridine <=> Alpha-D-Ribose 1-phosphate + Uracil  (cytosol)

22. Uracil phosphoribosyltransferase, EC 2.4.2.9
   5-Phospho-alpha-D-ribose 1-diphosphate + Uracil => Diphosphate + UMP  (cytosol)
   Genes: WP_067757808.1 or WP_067758077.1 or WP_071609328.1

23. 5'-nucleotidase (UMP), EC 3.1.3.5
   H2O + UMP => Phosphate + Uridine  (cytosol)
   Genes: WP_067759124.1 or WP_067760727.1

24. UMP kinase, EC 2.7.4.4
   ATP + UMP <=> ADP + UDP  (cytosol)
   Genes: WP_067750771.1 or WP_067754117.1

25. Xanthine phosphoribosyltransferase, EC 2.4.2.8
   5-Phospho-alpha-D-ribose 1-diphosphate + Xanthine => Diphosphate + Xanthosine 5'-phosphate  (cytosol)
   Genes: WP_067751995.1

26. 5'-nucleotidase (XMP), EC 3.1.3.5
   H2O + Xanthosine 5'-phosphate => Phosphate + Xanthosine  (cytosol)
   Genes: WP_067759124.1

27. Ap4A synthetase, EC 2.7.7
   2 ATP + H+ => P1,P4-Bis(5'-adenosyl) tetraphosphate + Diphosphate  (cytosol)
   Genes: WP_067760612.1

28. Ap4A hydrolase, EC 3.6.1.41
   P1,P4-Bis(5'-adenosyl) tetraphosphate + H2O => 2 ADP + 2 H+  (cytosol)

29. ATP amine hydrolysis (spontaneous), EC 3.5.4.18
   ATP + H+ + H2O => ITP + Ammonium  (cytosol)
   Genes: none (spontaneous)

30. Adentylate kinase (ITP)
   AMP + ITP <=> ADP + IDP  (cytosol)
   Genes: WP_067760850.1

31. Nucleoside-triphosphatase (ITP), EC 3.6.1.5
   H2O + ITP => H+ + IDP + Phosphate  (cytosol)
   Genes: WP_067750792.1

32. Nucleoside triphosphate pyrophosphorylase (itp), EC 3.6.1.8
   H2O + ITP => H+ + IMP + Diphosphate  (cytosol)
   Genes: WP_067757560.1 or WP_084490228.1

33. Cytosine deaminase, EC 3.5.4.1
   Cytosine + H+ + H2O => Ammonium + Uracil  (cytosol)
   Genes: WP_067759197.1

34. Cytidylate kinase (CMP), EC 2.7.4.25
   ATP + CMP <=> ADP + CDP  (cytosol)
   Genes: WP_067754117.1

35. Nucleoside-diphosphate kinase (ATP:CDP), EC 2.7.4.6
   ATP + CDP <=> ADP + CTP  (cytosol)
   Genes: WP_067755540.1

36. Nucleoside-triphosphatase (CTP), EC 3.6.1.5
   CTP + H2O => CDP + H+ + Phosphate  (cytosol)
   Genes: WP_067750792.1

37. Ribonucleoside-diphosphate reductase (CDP), EC 1.17.4.1
   CDP + Reduced thioredoxin => DCDP + H2O + Oxidized thioredoxin  (cytosol)
   Genes: WP_067750653.1 or WP_067751517.1 or WP_067756795.1 or WP_067761872.1

38. Cytidylate kinase (dCMP), EC 2.7.4.25
   ATP + DCMP <=> ADP + DCDP  (cytosol)
   Genes: WP_067754117.1

39. Nucleoside-diphosphate kinase (ATP:dCDP), EC 2.7.4.6
   ATP + DCDP <=> ADP + DCTP  (cytosol)
   Genes: WP_067755540.1

40. DCTP deaminase, EC 3.5.4.13
   DCTP + H+ + H2O => DUTP + Ammonium  (cytosol)
   Genes: WP_067754790.1

41. DUTP diphosphatase, EC 3.6.1.23
   DUTP + H2O => DUMP + H+ + Diphosphate  (cytosol)
   Genes: WP_067757560.1 or WP_067758587.1

42. 5'-nucleotidase (dUMP), EC 3.1.3.89
   DUMP + H2O => Deoxyuridine + Phosphate  (cytosol)
   Genes: WP_067759124.1 or WP_067760727.1

43. Deoxyuridine kinase (ATP:Deoxyuridine), EC 2.7.1.21
   ATP + Deoxyuridine => ADP + DUMP + H+  (cytosol)
   Genes: WP_067756016.1

44. Thymidylate synthase, EC 2.1.1.45
   DUMP + 5,10-Methylenetetrahydrofolate => 7,8-Dihydrofolate + DTMP  (cytosol)
   Genes: WP_067754401.1

45. DTMP kinase, EC 2.7.4.9
   ATP + DTMP <=> ADP + DTDP  (cytosol)

46. Nucleoside-diphosphate kinase (ATP:dTDP), EC 2.7.4.6
   ATP + DTDP <=> ADP + DTTP  (cytosol)
   Genes: WP_067755540.1

47. Nucleoside triphosphate pyrophosphorylase (dttp), EC 3.6.1.19
   DTTP + H2O => DTMP + H+ + Diphosphate  (cytosol)
   Genes: WP_067757560.1

48. 5'-nucleotidase (dTMP), EC 3.1.3.89
   DTMP + H2O => Phosphate + Thymidine  (cytosol)
   Genes: WP_067759124.1 or WP_067760727.1

49. Thymidine kinase (ATP:thymidine), EC 2.7.1.21
   ATP + Thymidine => ADP + DTMP + H+  (cytosol)
   Genes: WP_067756016.1

50. Uridylate kinase (dUMP), EC 2.7.4.9
   ATP + DUMP <=> ADP + DUDP  (cytosol)
   Genes: WP_067754117.1

51. Nucleoside-diphosphate kinase (ATP:dUDP), EC 2.7.4.6
   ATP + DUDP <=> ADP + DUTP  (cytosol)
   Genes: WP_067755540.1

52. Nucleoside triphosphate pyrophosphorylase (dctp), EC 3.6.1.65
   DCTP + H2O => DCMP + H+ + Diphosphate  (cytosol)
   Genes: WP_067757560.1

53. 5'-nucleotidase (dCMP), EC 3.1.3.89
   DCMP + H2O => Deoxycytidine + Phosphate  (cytosol)
   Genes: WP_067759124.1

54. Nucleoside triphosphate pyrophosphorylase (ctp), EC 3.6.1.8
   CTP + H2O => CMP + H+ + Diphosphate  (cytosol)
   Genes: WP_067757560.1

55. Ribonucleoside triphosphate reductase  CTP, EC 1.17.4.2
   CTP + Reduced thioredoxin => DCTP + H2O + Oxidized thioredoxin  (cytosol)
   Genes: WP_084490422.1

56. Diguanylate cyclase
   2 GTP => 2 Diphosphate + Cyclic diguanosine monophosphate  (cytosol)
   Genes: WP_067754002.1 or WP_067755741.1 or WP_067761766.1

57. GTP amine hydrolysis (spontaneous)
   GTP + H+ + H2O => Ammonium + XTP  (cytosol)
   Genes: none (spontaneous)

58. Nucleoside triphosphate pyrophosphorylase (xtp), EC 3.6.1.66
   H2O + XTP => H+ + Diphosphate + Xanthosine 5'-phosphate  (cytosol)
   Genes: WP_084490228.1

59. Linear diguanylate phosphodiesterase
   H2O + 5-Phosphoguanylyl(3->5)guanosine => 2 GMP + H+  (cytosol)

60. Nucleoside-diphosphate kinase (ATP:GDP), EC 2.7.4.6
   ATP + GDP <=> ADP + GTP  (cytosol)
   Genes: WP_067755540.1

61. Nucleoside-diphosphate kinase (ATP:UDP), EC 2.7.4.6
   ATP + UDP <=> ADP + UTP  (cytosol)
   Genes: WP_067755540.1

62. Nucleoside triphosphate pyrophosphorylase (utp), EC 3.6.1.8
   H2O + UTP => H+ + Diphosphate + UMP  (cytosol)
   Genes: WP_067757560.1

63. Ribonucleoside triphosphate reductase  UTP, EC 1.17.4.2
   Reduced thioredoxin + UTP => DUTP + H2O + Oxidized thioredoxin  (cytosol)
   Genes: WP_084490422.1

64. Nicotinate-nucleotide adenylyltransferase, EC 2.7.7.18
   ATP + H+ + Nicotinate D-ribonucleotide <=> Deamino-NAD+ + Diphosphate  (cytosol)
   Genes: WP_067760440.1

65. 5'-nucleotidase (CMP), EC 3.1.3.91
   CMP + H2O => Cytidine + Phosphate  (cytosol)
   Genes: WP_067759124.1

66. Cytidine deaminase, EC 3.5.4.5
   Cytidine + H+ + H2O => Ammonium + Uridine  (cytosol)
   Genes: WP_067755637.1

67. 5'-nucleotidase (AMP), EC 3.1.3.5
   AMP + H2O => Adenosine + Phosphate  (cytosol)
   Genes: WP_067759124.1

68. Adenosine kinase, EC 2.7.1.74
   Adenosine + ATP => ADP + AMP + H+  (cytosol)
   Genes: WP_067758537.1 or WP_067759263.1 or WP_067760850.1

69. Nucleoside-triphosphatase (GTP), EC 3.6.5.6
   GTP + H2O => GDP + H+ + Phosphate  (cytosol)
   Genes: WP_067750792.1

70. Nucleoside triphosphate pyrophosphorylase (gtp), EC 3.6.1.8
   GTP + H2O => GMP + H+ + Diphosphate  (cytosol)
   Genes: WP_067754516.1 or WP_067757560.1

71. Nucleoside triphosphate pyrophosphorylase (atp), EC 3.6.1.8
   ATP + H2O => AMP + H+ + Diphosphate  (cytosol)
   Genes: WP_067757560.1

72. Ribonucleoside-diphosphate reductase (ADP), EC 1.17.4.1
   ADP + Reduced thioredoxin => DADP + H2O + Oxidized thioredoxin  (cytosol)
   Genes: WP_067750653.1 or WP_067751517.1 or WP_067756795.1 or WP_067761872.1

73. Deoxyadenylate kinase, EC 2.7.4.3
   ATP + DAMP <=> ADP + DADP  (cytosol)
   Genes: WP_067750783.1 or WP_067760850.1

74. Nucleoside-diphosphate kinase (ATP:dADP), EC 2.7.4.6
   ATP + DADP <=> ADP + DATP  (cytosol)
   Genes: WP_067755540.1

75. DATP amine hydrolysis (spontaneous)
   DATP + H+ + H2O => DITP + Ammonium  (cytosol)
   Genes: none (spontaneous)

76. Nucleoside triphosphate pyrophosphorylase (ditp), EC 3.6.1.66
   DITP + H2O => DIMP + H+ + Diphosphate  (cytosol)
   Genes: WP_067757560.1 or WP_084490228.1

77. 5'-nucleotidase (dIMP)
   DIMP + H2O => Deoxyinosine + Phosphate  (cytosol)

78. Nucleoside triphosphate pyrophosphorylase (datp), EC 3.6.1.19
   DATP + H2O => DAMP + H+ + Diphosphate  (cytosol)
   Genes: WP_067757560.1

79. 5'-nucleotidase (dAMP), EC 3.1.3.89
   DAMP + H2O => Deoxyadenosine + Phosphate  (cytosol)
   Genes: WP_067759124.1

80. Ribonucleoside-diphosphate reductase (GDP), EC 1.17.4.1
   GDP + Reduced thioredoxin => DGDP + H2O + Oxidized thioredoxin  (cytosol)
   Genes: WP_067750653.1 or WP_067751517.1 or WP_067756795.1 or WP_067761872.1

81. Deoxyguanylate kinase (dGMP:ATP), EC 2.7.4.8
   ATP + DGMP <=> ADP + DGDP  (cytosol)
   Genes: WP_067761341.1

82. Nucleoside-diphosphate kinase (ATP:dGDP), EC 2.7.4.6
   ATP + DGDP <=> ADP + DGTP  (cytosol)
   Genes: WP_067755540.1

83. Nucleoside triphosphate pyrophosphorylase (dgtp), EC 3.6.1.19
   DGTP + H2O => DGMP + H+ + Diphosphate  (cytosol)
   Genes: WP_067754516.1 or WP_067757560.1

84. 5'-nucleotidase (dGMP), EC 3.1.3.89
   DGMP + H2O => Deoxyguanosine + Phosphate  (cytosol)
   Genes: WP_067759124.1

85. Nucleoside triphosphate tripolyhydrolase, EC 3.1.5.1
   DGTP + H2O => Deoxyguanosine + Inorganic triphosphate  (cytosol)
   Genes: WP_084489924.1

86. Ribonucleoside-diphosphate reductase (UDP), EC 1.17.4.1
   Reduced thioredoxin + UDP => DUDP + H2O + Oxidized thioredoxin  (cytosol)
   Genes: WP_067750653.1 or WP_067751517.1 or WP_067756795.1 or WP_067761872.1

87. Ribonucleoside triphosphate reductase  ATP, EC 1.17.4.2
   ATP + Reduced thioredoxin => DATP + H2O + Oxidized thioredoxin  (cytosol)
   Genes: WP_084490422.1

88. Ribonucleoside triphosphate reductase  GTP, EC 1.17.4.2
   GTP + Reduced thioredoxin => DGTP + H2O + Oxidized thioredoxin  (cytosol)
   Genes: WP_084490422.1

Genes: WP_067758887.1, WP_071609316.1, WP_067760850.1, WP_067761341.1, WP_067755682.1, WP_067758537.1, WP_067759263.1, WP_067758612.1, WP_067760612.1, WP_067759197.1, WP_067755637.1, WP_067754117.1, WP_067750783.1, WP_067754790.1, WP_067754002.1, WP_067755741.1, WP_067761766.1, WP_067756016.1, WP_067761560.1, WP_067757560.1, WP_067758587.1, WP_067762281.1, WP_067751995.1, WP_067755540.1, WP_067760440.1, WP_067759124.1, WP_067760727.1, WP_067750792.1, WP_067754516.1, WP_084490228.1, WP_084489924.1, WP_067754352.1, WP_067750653.1, WP_067751517.1, WP_067756795.1, WP_067761872.1, WP_084490422.1, WP_067754401.1, WP_067750771.1, WP_067757808.1, WP_067758077.1, WP_071609328.1